MapMan bin: Multi-process regulation > Rop-GTPase regulatory system > RopGEF guanine nucleotide exchange factor activities
Species: Acer truncatum
Database: MapMan bin assignment (PLAZA 5.0)
Identifier: 27.4.3
Parent bin: Multi-process regulation > Rop-GTPase regulatory system
Child terms with annotated genes: Multi-process regulation > Rop-GTPase regulatory system > RopGEF guanine nucleotide exchange factor activities > exchange factor (PRONE) (6); Multi-process regulation > Rop-GTPase regulatory system > RopGEF guanine nucleotide exchange factor activities > exchange factor (DHR2) (1); Multi-process regulation > Rop-GTPase regulatory system > RopGEF guanine nucleotide exchange factor activities > exchange factor (SWAP70) (1)

Multi-process regulation > Rop-GTPase regulatory system > RopGEF guanine nucleotide exchange factor activities > exchange factor (PRONE) (6):
- Atru.chr12.270
- Atru.chr13.187
- Atru.chr5.3474
- Atru.chr5.493
- Atru.chr6.2144
- Atru.chr8.2093

Multi-process regulation > Rop-GTPase regulatory system > RopGEF guanine nucleotide exchange factor activities > exchange factor (DHR2) (1):
Atru.chr8.1046

Multi-process regulation > Rop-GTPase regulatory system > RopGEF guanine nucleotide exchange factor activities > exchange factor (SWAP70) (1):
Atru.chr6.2043
